FAD biosynthesis in Peribacillus saganii

Class: Cofactor biosynthesis. Proteins placed by automatic annotation (unreviewed entries).

Sub-pathway: FAD from FMN
Step 1 of 1: FAD synthase (EC 2.7.7.2); riboflavin kinase (EC 2.7.1.26). Genes: D0469_02130 (A0A372LU42)
  FMN + ATP + H(+) = FAD + diphosphate [RHEA:17237]
  riboflavin + ATP = FMN + ADP + H(+) [RHEA:14357]
